One carbon pool by folate in unclassified Clostridiales Family XIII. Incertae Sedis (metagenomic species pangenome msp_1291)
Subsystem of Gut microbiome atlas model msp_1291, a genome-scale metabolic model of unclassified Clostridiales Family XIII. Incertae Sedis (metagenomic species pangenome msp_1291). It holds 17 reactions.
The model file names no subsystems; reactions are grouped by the subsystem or pathway that their identifiers have in BiGG, VMH, KEGG or MetaCyc, so a group may be only a fragment of its pathway.

1. 5,6,7,8-Tetrahydrofolate:NAD+ oxidoreductase, EC 1.5.1.3
   NADH + H+ + Dihydrofolate -> NAD + Tetrahydrofolate  (cytosol)

2. Formate:tetrahydrofolate ligase (ADP-forming), EC 3.5.4.9, 6.3.4.3
   ATP + Formate + Tetrahydrofolate -> ADP + Phosphate + 10-Formyltetrahydrofolate  (cytosol)

3. 5,10-Methenyltetrahydrofolate 5-hydrolase(decyclizing), EC 3.5.4.9, 6.3.4.3
   H2O + 5-10-Methenyltetrahydrofolate <-> H+ + 10-Formyltetrahydrofolate  (cytosol)

4. 10-Formyltetrahydrofolate:L-methionyl-tRNA N-formyltransferase, EC 2.1.2.9
   10-Formyltetrahydrofolate + L-Methionyl-tRNA -> H+ + Tetrahydrofolate + N-Formylmethionyl-tRNA  (cytosol)

5. dihydrofolate reductase, EC 1.5.1.3
   2 NADP + Tetrahydrofolate -> 2 NADPH + 2 H+ + Folate  (cytosol)

6. 5,6,7,8-Tetrahydrofolate:NAD+ oxidoreductase, EC 1.5.1.3
   2 NAD + Tetrahydrofolate <-> 2 NADH + 2 H+ + Folate  (cytosol)

7. 5,6,7,8-Tetrahydrofolate:NADP+ oxidoreductase, EC 1.5.1.3
   NADPH + H+ + Dihydrofolate -> NADP + Tetrahydrofolate  (cytosol)

8. 5,10-methylenetetrahydrofolate:NADP+ oxidoreductase, EC 1.5.1.5
   NADP + 5-10-Methylenetetrahydrofolate <-> NADPH + 5-10-Methenyltetrahydrofolate  (cytosol)

9. S-Aminomethyldihydrolipoylprotein:(6S)-tetrahydrofolate, EC 2.1.2.10
   H2O + 5-10-Methenyltetrahydrofolate <-> H+ + 5-Formyltetrahydrofolate  (cytosol)

10. 5-Formyltetrahydrofolate cyclo-ligase (ADP-forming), EC 6.3.3.2
   ATP + 5-Formyltetrahydrofolate -> ADP + Phosphate + 5-10-Methenyltetrahydrofolate  (cytosol)

11. rxn03005, EC 2.1.2.2
   H2O + 5-10-Methenyltetrahydrofolate + GAR -> 2 H+ + Tetrahydrofolate + N-Formyl-GAR  (cytosol)

12. 5-Formyltetrahydrofolate:L-glutamate N-formiminotransferase, EC 2.1.2.5
   L-Glutamate + 5-Formyltetrahydrofolate -> H+ + Tetrahydrofolate + N-Formyl-L-glutamate  (cytosol)

13. 5-methyltetrahydrofolate:NADP+ oxidoreductase, EC 1.5.1.20, 1.7.99.5
   NADPH + H+ + 5-10-Methylenetetrahydrofolate -> NADP + 5-Methyltetrahydrofolate  (cytosol)

14. Dihydrofolate:NAD+ oxidoreductase, EC 1.5.1.3
   NAD + Dihydrofolate -> NADH + H+ + Folate  (cytosol)

15. Dihydrofolate:NADP+ oxidoreductase, EC 1.5.1.3
   NADP + Dihydrofolate -> NADPH + H+ + Folate  (cytosol)

16. 5-Formiminotetrahydrofolate ammonia-lyase (cyclizing), EC 4.3.1.4
   2 H+ + 5-Formiminotetrahydrofolate -> NH3 + 5-10-Methenyltetrahydrofolate  (cytosol)

17. 5-methyltetrahydrofolate:NAD+ oxidoreductase, EC 1.5.1.20
   NADH + H+ + 5-10-Methylenetetrahydrofolate -> NAD + 5-Methyltetrahydrofolate  (cytosol)